One subsystem of KBase model GCF_001022135.1, a genome-scale metabolic model of Phytobacter ursingii: 4 reactions and 7 genes.
The model file names no subsystems; reactions are grouped by the subsystem or pathway that their identifiers have in BiGG, VMH, KEGG or MetaCyc, so a group may be only a fragment of its pathway.

- 3-Hydroxypropanoyl-CoA ⇌ H2O + Acrylyl-CoA in the cytosol. 3-Hydroxypropionyl-CoA hydro-lyase (EC 4.2.1.116, 4.2.1.17), encoded by AB182_RS06680 and AB182_RS23930.
- L-Aspartate + H+ → CO2 + beta-Alanine in the cytosol. L-aspartate 1-carboxy-lyase (beta-alanine-forming) (EC 4.1.1.11, 4.1.1.15), encoded by AB182_RS21040.
- NADH + 2 H+ + beta-Alanine ⇌ H2O + NAD + 3-Aminopropanal in the cytosol. 3-aminopropanal:NAD+ oxidoreductase (EC 1.2.1.-, 1.2.1.19, 1.2.1.3), encoded by AB182_RS00860 and AB182_RS14880 and AB182_RS11760.
- ATP + beta-Alanine + Pantoate → PPi + AMP + 2 H+ + PAN in the cytosol. (R)-Pantoate:beta-alanine ligase (AMP-forming) (EC 6.3.2.1), encoded by AB182_RS21035.

Genes: AB182_RS06680, AB182_RS23930, AB182_RS21040, AB182_RS00860, AB182_RS14880, AB182_RS11760, AB182_RS21035

Subsystem: beta-Alanine metabolism